L-leucine biosynthesis in Sphingorhabdus profundilacus

Class: Amino-acid biosynthesis. Proteins placed by automatic annotation (unreviewed entries).

Sub-pathway: L-leucine from 3-methyl-2-oxobutanoate
Step 1 of 4: 2-isopropylmalate synthase (EC 2.3.3.13). Genes: leuA (EUU23_04715, A0A6I4LU18)
  3-methyl-2-oxobutanoate + acetyl-CoA + H2O = (2S)-2-isopropylmalate + CoA + H(+) [RHEA:21524]
Step 2 of 4: 3-isopropylmalate dehydratase (EC 4.2.1.33). Genes: leuD (EUU23_13075, A0A6I4LYH4), leuC (EUU23_13090, A0A6I4M411)
  (2R,3S)-3-isopropylmalate = (2S)-2-isopropylmalate [RHEA:32287]
Step 3 of 4: 3-isopropylmalate dehydrogenase (EC 1.1.1.85). Genes: leuB (EUU23_06665, A0A6I4LV47)
  (2R,3S)-3-isopropylmalate + NAD(+) = 4-methyl-2-oxopentanoate + CO2 + NADH [RHEA:32271]
Step 4 of 4: branched-chain-amino-acid transaminase (EC 2.6.1.42). Genes: EUU23_06780 (A0A6I4LZN1)
  L-leucine + 2-oxoglutarate = 4-methyl-2-oxopentanoate + L-glutamate [RHEA:18321]
  L-isoleucine + 2-oxoglutarate = (S)-3-methyl-2-oxopentanoate + L-glutamate [RHEA:24801]
  L-valine + 2-oxoglutarate = 3-methyl-2-oxobutanoate + L-glutamate [RHEA:24813]
